MapMan bin: Multi-process regulation > TOR (Target Of Rapamycin) signalling > protein kinase (YAK1)
Species: Chlamydomonas reinhardtii
Database: MapMan bin assignment (PLAZA 5.0)
Identifier: 27.10.3
Parent bin: Multi-process regulation > TOR (Target Of Rapamycin) signalling

Genes assigned to this bin (1):
- CHLRE_08g381950v5 (uncharacterized protein)
